5-phospho-alpha-D-ribose 1-diphosphate biosynthesis in Aedoeadaptatus ivorii

Class: Metabolic intermediate biosynthesis. Proteins placed by automatic annotation (unreviewed entries).

Sub-pathway: 5-phospho-alpha-D-ribose 1-diphosphate from D-ribose 5-phosphate (route I)
Step 1 of 1: ribose-phosphate diphosphokinase (EC 2.7.6.1). Genes: prs (NCTC13079_00534, A0A3S5BW05)
  D-ribose 5-phosphate + ATP = 5-phospho-alpha-D-ribose 1-diphosphate + AMP + H(+) [RHEA:15609]
